Photorespiration

Organism: Chondrus crispus
Source: Plant Reactome R-CCR-1119312; GO: photorespiration (GO:0009853)

Inferred computationally, by protein orthology, from the curated rice pathway; names of forms and residue numbers follow that pathway's proteins.

Part of: Metabolism and regulation

Steps (the source gives no order; links and order are inferred where one step's product is used by another):

(1) glycine+5,10-CH2-THF -> serine+THF
Equation: Gly + 5,10-methylene-THF → L-Ser + THF
Takes place in: mitochondrial matrix
Where:
  Gly = glycine
  5,10-methylene-THF = (6R)-5,10-methylenetetrahydrofolate(2-)
  L-Ser = L-serine zwitterion
  THF = (6S)-5,6,7,8-tetrahydrofolate(2-)
Followed by: step 2

(2) glycine+NAD+THF -> 5,10-ch2-THF+CO2+NH3+NADH
Equation: Gly + NAD+ + THF → 5,10-methylene-THF + CO2 + NADH + NH3
Takes place in: mitochondrial matrix
Enzyme or catalyst: GDC, glycine dehydrogenase (decarboxylating) activity (EC 1.4.4.2)
Where:
  GDC = complex of CHC_T00006566001, CHC_T00010287001, CHC_T00009122001, CHC_T00008727001
Followed by: step 1

(3) D-ribulose-1,5-bisphosphate+O2 -> 2-phosphoglycolate+3-phosphoglycerate
Equation: D-ribulose-1,5-bisphosphate + O2 → 2-phosphoglycolate + 3PG
Takes place in: chloroplast
Enzyme or catalyst: RuBisCO, ribulose-bisphosphate carboxylase activity (EC 4.1.1.39)
Where:
  D-ribulose-1,5-bisphosphate = D-ribose 1,5-bisphosphate
  2-phosphoglycolate = 2-phosphoglycolic acid
  3PG = 3-phosphonato-D-glycerate(3-)
  RuBisCO = complex of Ghost homologue of rbcS, rbcL

(4) glycerate+ATP -> 3-phosphoglycerate+ADP
Equation: glycerate + ATP → ADP + 3PG
Takes place in: chloroplast
Where:
  glycerate = D-glyceric acid

(5) glycolate+O2 -> glyoxylate+H2O2
Equation: glycolate → glyoxylate
Takes place in: peroxisomal matrix
Enzyme or catalyst: CHC_T00004702001, (S)-2-hydroxy-acid oxidase activity (EC 1.1.3.15)

Participating genes (6): CHC_T00004702001, CHC_T00006566001, CHC_T00008727001, CHC_T00009122001, CHC_T00010287001, rbcL